DTDP-L-rhamnose biosynthesis in Vallicoccus soli

Class: Carbohydrate biosynthesis. Proteins placed by automatic annotation (unreviewed entries).

Member: dTDP-4-dehydrorhamnose 3,5-epimerase (EC 5.1.3.13). Genes: rfbC (D5H78_11800, A0A3A3YXA0), rfbC (D5H78_02540, A0A3A3Z4K3)
  dTDP-4-dehydro-6-deoxy-alpha-D-glucose = dTDP-4-dehydro-beta-L-rhamnose [RHEA:16969]
Other members. Genes: rfbD (D5H78_11880, A0A3A3Z483)
